Endocrine resistance - Artibeus jamaicensis (Jamaican fruit-eating bat)
KEGG pathway ajm01522
Organism: Artibeus jamaicensis (Jamaican fruit-eating bat) (Eukaryotes > Animals > Mammals > Chiroptera)
Projected from a reference pathway through KEGG orthologs, so not all of it need apply to this organism.
Class: Human Diseases > Drug resistance: antineoplastic

## Interactions and regulation (reference wiring, genes placed by orthology)
* Endoxifen inhibits ESR1/ESR2/119057914 [ESR1].
* Fulvestrant (JAN/USP/INN) inhibits ESR1/ESR2/119057914 [ESR1].
* Estradiol-17beta has lost its interaction with ESR1/ESR2/119057914 [ESR1].
* ESR1/ESR2/119057914 [ESR1] binds NCOA3 group (NCOA3, MED1, CARM1, 119051777 [CARM1]).
* Estradiol-17beta activates GPER1.
* GPER1 activates GNAS/119055349 [GNAS].
* GNAS/119055349 [GNAS] activates SRC and ADCY1 group (ADCY1, ADCY2, ADCY3, ADCY4, ADCY5, ADCY6, ADCY7, ADCY8, ADCY9).
* SRC activates MMP2/MMP9.
* MMP2/MMP9 activates HBEGF.
* HBEGF activates HBEGF.
* HBEGF activates EGFR.
* EGFR activates SHC1 group (SHC1, SHC2, SHC3, SHC4) and PIK3CA group (PIK3CA, PIK3CB, PIK3CD, PIK3R2, PIK3R3, PIK3R1).
* SHC1 group activates GRB2.
* GRB2 activates SOS1/SOS2.
* SOS1/SOS2 activates HRAS/KRAS/NRAS.
* HRAS/KRAS/NRAS activates ARAF/BRAF/RAF1.
* ARAF/BRAF/RAF1 activates MAP2K1/MAP2K2 by phosphorylation.
* MAP2K1/MAP2K2 activates MAPK3/MAPK1 by phosphorylation.
* MAPK3/MAPK1 activates JUN and FOS by phosphorylation.
* PIK3CA group indirectly activates AKT2/AKT3/AKT1.
* AKT2/AKT3/AKT1 indirectly activates MTOR.
* MTOR activates RPS6KB2/RPS6KB1.
* RPS6KB2/RPS6KB1 activates NCOA3 group, ESR1/ESR2/119057914 [ESR1] and FOS/JUN/SP1 by phosphorylation.
* NCOA3 group binds FOS/JUN/SP1.
* ADCY1 group activates 3',5'-Cyclic AMP.
* 3',5'-Cyclic AMP activates PRKACA/PRKACB.
* PRKACA/PRKACB inhibits ARAF/BRAF/RAF1 by phosphorylation.
* PRKACA/PRKACB activates ESR1/ESR2/119057914 [ESR1], NCOA3 group, FOS/JUN/SP1 and RPS6KB2/RPS6KB1 by phosphorylation.
* ESR1/ESR2/119057914 [ESR1] binds NCOR1.
* IGF1 activates IGF1R.
* IGF1R activates SHC1 group and PIK3CA group.
* GPER1 binds PTK2 and SRC.
* PTK2 binds SRC.
* PTK2 activates PIK3CA group.
* Tamoxifen (INN) activates GPER1.
* ERBB2 activates SHC1 group and PIK3CA group.
* NCOA3 group binds SRC.
* SRC activates ESR1/ESR2/119057914 [ESR1], NCOA3 group and FOS/JUN/SP1 by phosphorylation.
* MAPK14 group (MAPK14, MAPK13, MAPK12, MAPK11) activates ESR1/ESR2/119057914 [ESR1], NCOA3 group and FOS/JUN/SP1 by phosphorylation.
* JAG1/JAG2 activates NOTCH1 group (NOTCH1, NOTCH2, NOTCH3, NOTCH4, 119053744 [NOTCH4]).
* BCL2 inhibits BAX, BAD and BIK.
* MAPK9/MAPK8/MAPK10 activates ESR1/ESR2/119057914 [ESR1], NCOA3 group and FOS/JUN/SP1 by phosphorylation.
* MDM2 inhibits TP53/119059042 [TP53].
* TP53/119059042 [TP53] activates CDKN2C, CDKN1A and CDKN1B.
* CDKN1A inhibits CDK4.
* CDK4 inhibits RB1.
* RB1 inhibits E2F1/E2F2/E2F3.
* CDKN1B inhibits CDK4.
* CDKN2C inhibits CDK4.
* CCND1 activates CDK4.
* DLL1/DLL3/DLL4 activates NOTCH1 group.

## Genes
* PIK3CA (119043036): phosphatidylinositol 4,5-bisphosphate 3-kinase catalytic subunit alpha isoform [K00922; EC 2.7.1.153]
* PIK3CB (119044861): phosphatidylinositol 4,5-bisphosphate 3-kinase catalytic subunit beta isoform isoform X1 [K00922; EC 2.7.1.153]
* PIK3CD (119064089): phosphatidylinositol 4,5-bisphosphate 3-kinase catalytic subunit delta isoform isoform X1 [K00922; EC 2.7.1.153]
* MMP2 (119046441): 72 kDa type IV collagenase [K01398; EC 3.4.24.24]
* MMP9 (119063184): matrix metalloproteinase-9 [K01403; EC 3.4.24.35]
* CDK4 (119065244): cyclin-dependent kinase 4 [K02089; EC 2.7.11.22]
* BAD (119045448): bcl2-associated agonist of cell death isoform X1 [K02158]
* BAX (119037607): apoptosis regulator BAX isoform X1 [K02159]
* BCL2 (119057575): apoptosis regulator Bcl-2 isoform X1 [K02161]
* NOTCH1 (119036055): Notch 1 [K02599]
* PIK3R2 (119046830): phosphatidylinositol 3-kinase regulatory subunit beta [K02649]
* PIK3R3 (119052227): phosphatidylinositol 3-kinase regulatory subunit gamma isoform X1 [K02649]
* PIK3R1 (119053288): phosphatidylinositol 3-kinase regulatory subunit alpha isoform X1 [K02649]
* HRAS (119062206): GTPase HRas isoform X1 [K02833]
* SOS1 (119052051): son of sevenless homolog 1 isoform X1 [K03099]
* SOS2 (119056966): son of sevenless homolog 2 isoform X1 [K03099]
* GPER1 (119043771): G-protein coupled estrogen receptor 1 [K04246]
* PRKACA (119049690): cAMP-dependent protein kinase catalytic subunit alpha [K04345; EC 2.7.11.11]
* PRKACB (119062886): cAMP-dependent protein kinase catalytic subunit beta isoform X1 [K04345; EC 2.7.11.11]
* EGFR (119057339): epidermal growth factor receptor isoform X1 [K04361; EC 2.7.10.1]
* GRB2 (119058521): growth factor receptor-bound protein 2 [K04364]
* BRAF (119044502): serine/threonine-protein kinase B-raf isoform X1 [K04365; EC 2.7.11.1]
* RAF1 (119044815): RAF proto-oncogene serine/threonine-protein kinase [K04366; EC 2.7.11.1]
* MAP2K1 (119057101): dual specificity mitogen-activated protein kinase kinase 1 [K04368; EC 2.7.12.2]
* MAP2K2 (119063754): dual specificity mitogen-activated protein kinase kinase 2 [K04369; EC 2.7.12.2]
* MAPK3 (119040930): mitogen-activated protein kinase 3 [K04371; EC 2.7.11.24]
* MAPK1 (119059157): mitogen-activated protein kinase 1 [K04371; EC 2.7.11.24]
* FOS (119049259): protein c-Fos [K04379]
* MAPK9 (119042614): mitogen-activated protein kinase 9 isoform X1 [K04440; EC 2.7.11.24]
* MAPK8 (119046845): mitogen-activated protein kinase 8 isoform X1 [K04440; EC 2.7.11.24]
* MAPK10 (119062834): mitogen-activated protein kinase 10 isoform X2 [K04440; EC 2.7.11.24]
* MAPK14 (119050071): mitogen-activated protein kinase 14 isoform X1 [K04441; EC 2.7.11.24]
* MAPK13 (119050081): mitogen-activated protein kinase 13 isoform X2 [K04441; EC 2.7.11.24]
* MAPK12 (119060490): mitogen-activated protein kinase 12 [K04441; EC 2.7.11.24]
* MAPK11 (119060539): mitogen-activated protein kinase 11 isoform X1 [K04441; EC 2.7.11.24]
* JUN (119051654): transcription factor Jun [K04448]
* TP53 (119053542): cellular tumor antigen p53 [K04451]
* 119059042: cellular tumor antigen p53-like [K04451]
* AKT2 (119040479): RAC-beta serine/threonine-protein kinase [K04456; EC 2.7.11.1]
* AKT3 (119053408): RAC-gamma serine/threonine-protein kinase [K04456; EC 2.7.11.1]
* AKT1 (119063115): RAC-alpha serine/threonine-protein kinase [K04456; EC 2.7.11.1]
* CCND1 (119041888): G1/S-specific cyclin-D1 [K04503]
* GNAS (119055313): guanine nucleotide-binding protein G(s) subunit alpha isoforms XLas isoform X1 [K04632]
* 119055349: neuroendocrine secretory protein 55-like [K04632]
* NCOR1 (119064403): nuclear receptor corepressor 1 isoform X1 [K04650]
* SP1 (119043517): transcription factor Sp1 [K04684]
* RPS6KB2 (119041842): ribosomal protein S6 kinase beta-2 [K04688; EC 2.7.11.1]
* RPS6KB1 (119062679): ribosomal protein S6 kinase beta-1 isoform X1 [K04688; EC 2.7.11.1]
* ERBB2 (119045758): receptor tyrosine-protein kinase erbB-2 isoform X2 [K05083; EC 2.7.10.1]
* IGF1R (119049802): insulin-like growth factor 1 receptor isoform X1 [K05087; EC 2.7.10.1]
* IGF1 (119060308): insulin-like growth factor I isoform X6 [K05459]
* ABCB11 (119045843): bile salt export pump isoform X1 [K05664]
* SRC (119063248): proto-oncogene tyrosine-protein kinase Src [K05704; EC 2.7.10.2]
* PTK2 (119064798): focal adhesion kinase 1 isoform X3 [K05725; EC 2.7.10.2]
* 119051777: histone-arginine methyltransferase CARM1-like isoform X1 [K05931; EC 2.1.1.319]
* CARM1 (119055673): histone-arginine methyltransferase CARM1 isoform X1 [K05931; EC 2.1.1.319]
* DLL1 (119034954): delta [K06051]
* DLL3 (119039995): delta [K06051]
* DLL4 (119061305): delta [K06051]
* JAG1 (119042686): jagged-1 [K06052]
* SHC1 (119061761): SHC-transforming protein 1 isoform X1 [K06279]
* RB1 (119054193): retinoblastoma-associated protein isoform X1 [K06618]
* E2F3 (119055414): transcription factor E2F3 isoform X1 [K06620]
* CDKN2C (119051808): cyclin-dependent kinase inhibitor 2C [K06622]
* CDKN1B (119042826): cyclin-dependent kinase inhibitor 1B [K06624]
* CDKN1A (119050063): cyclin-dependent kinase inhibitor 1 [K06625]
* MDM2 (119052717): E3 ubiquitin-protein ligase Mdm2 isoform X1 [K06643; EC 2.3.2.27]
* MTOR (119064071): serine/threonine-protein kinase mTOR isoform X1 [K07203; EC 2.7.11.1]
* KRAS (119048987): GTPase KRas isoform X1 [K07827]
* NRAS (119041711): GTPase NRas [K07828]
* ADCY1 (119057313): adenylate cyclase type 1 isoform X2 [K08041; EC 4.6.1.1]
* ADCY2 (119049317): adenylate cyclase type 2 isoform X1 [K08042; EC 4.6.1.1]
* ADCY3 (119050413): adenylate cyclase type 3 isoform X1 [K08043; EC 4.6.1.1]
* ADCY4 (119037286): adenylate cyclase type 4 [K08044; EC 4.6.1.1]
* ADCY5 (119039523): adenylate cyclase type 5 isoform X1 [K08045; EC 4.6.1.1]
* ADCY6 (119042160): adenylate cyclase type 6 [K08046; EC 4.6.1.1]
* ADCY7 (119046468): adenylate cyclase type 7 isoform X2 [K08047; EC 4.6.1.1]
* ADCY8 (119064806): adenylate cyclase type 8 isoform X3 [K08048; EC 4.6.1.1]
* ADCY9 (119056281): adenylate cyclase type 9 [K08049; EC 4.6.1.1]
* HBEGF (119051085): proheparin-binding EGF-like growth factor isoform X1 [K08523]
* 119057914: estrogen receptor [K08550]
* ESR1 (119058434): estrogen receptor [K08550]
* ESR2 (119059984): estrogen receptor beta isoform X1 [K08551]
* ARAF (119060144): serine/threonine-protein kinase A-Raf isoform X1 [K08845; EC 2.7.11.1]
* E2F2 (119042238): transcription factor E2F2 isoform X1 [K09389]
* NCOA3 (119063224): nuclear receptor coactivator 3 isoform X1 [K11256; EC 2.3.1.48]
* MED1 (119045768): mediator of RNA polymerase II transcription subunit 1 [K15144]
* SHC2 (119044619): SHC-transforming protein 2 [K17447]
* SHC3 (119040940): SHC-transforming protein 3 [K17448]
* SHC4 (119057612): SHC-transforming protein 4 isoform X1 [K17449]
* E2F1 (119047797): transcription factor E2F1 [K17454]
* BIK (119060544): Bcl-2-interacting killer [K18452]
* NOTCH2 (119065661): Notch 2 [K20994]
* NOTCH3 (119061854): Notch 3 [K20995]
* 119053744: Notch 4 [K20996]
* NOTCH4 (119059827): Notch 4 [K20996]
* JAG2 (119039328): jagged-2 [K21635]
